ABC transporters - Veillonella orientalis
KEGG pathway vor02010
Organism: Veillonella orientalis (Prokaryotes > Bacteria > other Bacillota > Veillonella)
Genes are placed on KEGG's reference pathway by orthology. The organism may not use every step.
Class: Environmental Information Processing > Membrane transport

Interactions and regulation (reference wiring, genes placed by orthology)
  Key: -> activation, -| inhibition, => induced expression, =| repressed expression, --- binding, -+- dissociation, ..> indirect effect, -/- lost interaction, ... state change.
  Orthophosphate is linked to the complex of pstB + VEIS_03680 [pstA] + VEIS_03670 [pstC] + VEIS_03660 [pstS] (relation type not given)
  L-Glutamine is linked to the complex of VEIS_05450 [glnP] + VEIS_03390 [glnH]/VEIS_05440 [glnH] (relation type not given)
  Fe3+ is linked to VEIS_09590 [afuA] (relation type not given)
  Molybdate is linked to the complex of VEIS_02940 [modC] + VEIS_02930 [modB] + yvgL (relation type not given)
  L-Arginine/L-Lysine/L-Histidine is linked to VEIS_05460 [artR] (relation type not given)
  Lipopolysaccharide is linked to the complex of lptB + ycf84 (relation type not given)
  Betaine/Choline/L-Proline is linked to VEIS_14280 [opuC] (relation type not given)
  L-Valine/L-Leucine/L-Isoleucine is linked to the complex of VEIS_11560 [livF] + VEIS_11570 [livG] + VEIS_11580 [livM] + VEIS_11590 [livH] + VEIS_11600 [livK] (relation type not given)
  D-Methionine is linked to the complex of metN_1/metN_2 + VEIS_02440 [metI]/VEIS_04170 [metI] + VEIS_02450 [metQ] group (VEIS_02450 [metQ], VEIS_04000 [metQ], VEIS_16110 [metQ], VEIS_16580 [metQ]) (relation type not given)
  Oligopeptide is linked to the complex of appF + VEIS_13370 [oppD] + VEIS_13380 [oppC] + oppB + dppE (relation type not given)
  Phospholipid is linked to the complex of VEIS_12990 [mlaF] + ycf63 + VEIS_12980 [mlaD] (relation type not given)
  Zinc cation is linked to the complex of VEIS_02250 [znuC] + VEIS_02240 [znuB] + VEIS_02260 [znuA] (relation type not given)
  Zinc cation/Manganese/Fe2+ is linked to the complex of VEIS_01880 [troB] + VEIS_01860 [troD] + VEIS_01870 [troC] + VEIS_01890 [troA] (relation type not given)
  AI-2/D-Ribose/D-Xylose is linked to the complex of rbsA + rbsC + rbsB (relation type not given)
  Biotin is linked to bioY/VEIS_02540 [bioY] (relation type not given)
  Biotin is linked to the complex of ecfT/VEIS_01090 [ecfT] + ecfA1/VEIS_01070 [ecfA1] + bioY/VEIS_02540 [bioY] + ecfA/VEIS_01080 [ecfA2] (relation type not given)

Genes
  yvgL (VEIS_02920): (GenBank) putative ABC transporter substrate-binding lipoprotein YvgL [K02020]
  VEIS_02930: molybdenum ABC transporter permease subunit [K02018]
  VEIS_02940: hypothetical protein [K02017; EC 7.3.2.5]
  VEIS_09590: ABC transporter substrate-binding protein [K02012]
  VEIS_14280: glycine/betaine ABC transporter substrate-binding protein [K05845]
  VEIS_12980: hypothetical protein [K02067]
  ycf63 (VEIS_13000): (GenBank) ABC transporter permease [K02066]
  VEIS_12990: ABC transporter [K02065]
  rbsB (VEIS_00990): (GenBank) ribose import binding protein RbsB [K10439]
  rbsC (VEIS_01000): (GenBank) ribose import permease protein RbsC [K10440]
  rbsA (VEIS_01010): (GenBank) ribose import ATP-binding protein RbsA [K10441; EC 7.5.2.7]
  rbsD (VEIS_01020): (GenBank) D-ribose pyranase [K06726; EC 5.4.99.62]
  VEIS_03660: ABC transporter solute-binding protein [K02040]
  VEIS_03670: phosphate transport system permease protein [K02037]
  VEIS_03680: phosphate transport system permease protein PstA [K02038]
  pstB (VEIS_03690): (GenBank) phosphate import ATP-binding protein PstB [K02036; EC 7.3.2.1]
  VEIS_03390: basic amino acid ABC transporter substrate-binding protein [K10036]
  VEIS_05440: basic amino acid ABC transporter substrate-binding protein [K10036]
  VEIS_05450: glutamine ABC transporter permease [K10037]
  VEIS_05460: peptide ABC transporter ATP-binding protein [K23060; EC 7.4.2.1]
  VEIS_11600: branched-chain amino acid ABC transporter substrate-binding protein [K01999]
  VEIS_11590: branched-chain amino acid ABC transporter permease [K01997]
  VEIS_11580: branched-chain amino acid ABC transporter permease [K01998]
  VEIS_11570: ABC transporter ATP-binding protein [K01995]
  VEIS_11560: ABC transporter ATP-binding protein [K01996]
  VEIS_02450: lipoprotein [K02073]
  VEIS_04000: methionine ABC transporter substrate-binding protein [K02073]
  VEIS_16110: methionine ABC transporter substrate-binding protein [K02073]
  VEIS_16580: lipoprotein [K02073]
  VEIS_02440: ABC transporter permease [K02072]
  VEIS_04170: methionine ABC transporter permease [K02072]
  metN_1 (VEIS_02430): (GenBank) methionine import ATP-binding protein MetN [K02071]
  metN_2 (VEIS_04160): (GenBank) methionine import ATP-binding protein MetN [K02071]
  dppE (VEIS_13340): (GenBank) dipeptide-binding protein DppE [K15580]
  oppB (VEIS_13390): (GenBank) oligopeptide transport system permease protein OppB [K15581]
  VEIS_13380: peptide ABC transporter permease [K15582]
  VEIS_13370: ABC transporter ATP-binding protein [K15583]
  appF (VEIS_13360): (GenBank) oligopeptide transport ATP-binding protein AppF [K10823]
  VEIS_02260: ABC transporter substrate-binding protein [K09815]
  VEIS_02240: metal ABC transporter permease [K09816]
  VEIS_02250: metal ABC transporter ATP-binding protein [K09817; EC 7.2.2.20]
  VEIS_01890: manganese transporter [K11707]
  VEIS_01870: zinc ABC transporter permease [K11708]
  VEIS_01860: zinc ABC transporter permease [K11709]
  VEIS_01880: manganese ABC transporter ATP-binding protein [K11710; EC 7.2.2.5]
  VEIS_02540: biotin transporter BioY [K03523]
  bioY (VEIS_11730): (GenBank) BioY family transporter [K03523]
  VEIS_01090: hypothetical protein [K16785]
  ecfT (VEIS_14450): (GenBank) energy-coupling factor transporter transmembrane protein EcfT [K16785]
  VEIS_01070: hypothetical protein [K16786; EC 7.-.-.-]
  ecfA1 (VEIS_14470): (GenBank) energy-coupling factor transporter ATP-binding protein EcfA1 [K16786; EC 7.-.-.-]
  VEIS_01080: ABC transporter ATP-binding protein [K16787; EC 7.-.-.-]
  ecfA (VEIS_14460): (GenBank) energy-coupling factor transporter ATP-binding protein EcfA [K16787; EC 7.-.-.-]
  ycf84 (VEIS_12730): (GenBank) hypothetical protein [K11720]
  lptB (VEIS_12740): (GenBank) ABC transporter ATP-binding protein [K06861; EC 7.5.2.5]
  VEIS_05570: cell division protein [K09811]
  ftsE (VEIS_05560): (GenBank) cell division ATP-binding protein FtsE [K09812]
  VEIS_12840: ABC transporter ATP-binding protein [K11085; EC 7.5.2.6]
  VEIS_06410: ATPase [K18889]
  VEIS_06420: ABC transporter ATP-binding protein [K18890]
  VEIS_13430: hypothetical protein [K16014]
